MapMan bin: Amino acid metabolism > shikimate group amino acid biosynthesis > shikimate pathway > chorismate synthase
Species: Physcomitrium patens
Database: MapMan bin assignment (MapMan store resource 542)
Identifier: 4.5.1.6
Parent bin: Amino acid metabolism > shikimate group amino acid biosynthesis > shikimate pathway

Genes assigned to this bin (1):
- pp3c1_35940v3.1
